Alanine, aspartate and glutamate metabolism - Caulobacter henricii
KEGG pathway chq00250
Organism: Caulobacter henricii (Prokaryotes > Bacteria > Alphaproteobacteria > Caulobacter)
The steps and any description are KEGG's general ones. This genome's genes are matched to them by orthology.
Class: Metabolism > Amino acid metabolism

## Reactions
Succinate semialdehyde => Succinate. Succinate semialdehyde + NAD+ + H2O <=> Succinate + NADH + H+ (R00713, EC 1.2.1.16). Catalysed by succinate-semialdehyde dehydrogenase / glutarate-semialdehyde dehydrogenase: gabD (AQ619_14540).
Succinate semialdehyde => Succinate. Succinate semialdehyde + NADP+ + H2O <=> Succinate + NADPH + H+ (R00714, EC 1.2.1.16, 1.2.1.79). Catalysed by succinate-semialdehyde dehydrogenase / glutarate-semialdehyde dehydrogenase: gabD.
L-Glutamate <=> Ammonia + 2-Oxoglutarate. L-Glutamate + NAD+ + H2O <=> 2-Oxoglutarate + Ammonia + NADH + H+ (R00243, EC 1.4.1.2). Catalysed by glutamate dehydrogenase: AQ619_16665.
L-Glutamate <=> Ammonia + 2-Oxoglutarate. L-Glutamate + NADP+ + H2O <=> 2-Oxoglutarate + Ammonia + NADPH + H+ (R00248, EC 1.4.1.13). Catalysed by glutamate synthase (NADPH) large chain: AQ619_17245; glutamate synthase (NADPH) small chain: AQ619_17240.
L-Glutamine + 2-Oxoglutarate => L-Glutamate. 2 L-Glutamate + NADP+ <=> L-Glutamine + 2-Oxoglutarate + NADPH + H+ (R00114, EC 1.4.1.13). Catalysed by glutamate synthase (NADPH) large chain: AQ619_17245; glutamate synthase (NADPH) small chain: AQ619_17240.
L-Glutamate => L-Glutamine. ATP + L-Glutamate + Ammonia <=> ADP + Orthophosphate + L-Glutamine (R00253, EC 6.3.1.2). Catalysed by glutamine synthetase: AQ619_14495, AQ619_14530, glnA (AQ619_08365).
L-Glutamine => Ammonia + L-Glutamate. L-Glutamine + H2O <=> L-Glutamate + Ammonia (R00256, EC 3.5.1.2, 6.3.5.5). Catalysed by glutaminase: AQ619_15935; carbamoyl-phosphate synthase large subunit: AQ619_13935; carbamoyl-phosphate synthase small subunit: AQ619_13795; phosphoribosylformylglycinamidine synthase subunit PurQ / glutaminase: AQ619_05350.
L-Glutamine => Carbamoyl phosphate. 2 ATP + L-Glutamine + HCO3- + H2O <=> 2 ADP + Orthophosphate + L-Glutamate + Carbamoyl phosphate (R00575, EC 6.3.5.5). Catalysed by carbamoyl-phosphate synthase large subunit: AQ619_13935; carbamoyl-phosphate synthase small subunit: AQ619_13795.
L-Glutamine => D-Glucosamine 6-phosphate. L-Glutamine + D-Fructose 6-phosphate <=> L-Glutamate + D-Glucosamine 6-phosphate (R00768, EC 2.6.1.16). Catalysed by glutamine---fructose-6-phosphate transaminase (isomerizing): AQ619_16525, AQ619_02180.
L-Glutamine => 5-Phosphoribosylamine. 5-Phosphoribosylamine + Diphosphate + L-Glutamate <=> L-Glutamine + 5-Phospho-alpha-D-ribose 1-diphosphate + H2O (R01072, EC 2.4.2.14). Catalysed by amidophosphoribosyltransferase: AQ619_08105.
(S)-1-Pyrroline-5-carboxylate <=> L-Glutamate. (S)-1-Pyrroline-5-carboxylate + NAD+ + 2 H2O <=> L-Glutamate + NADH + H+ (R00707, EC 1.2.1.88). Catalysed by RHH-type transcriptional regulator, proline utilization regulon repressor / proline dehydrogenase / delta 1-pyrroline-5-carboxylate dehydrogenase: AQ619_13775.
(S)-1-Pyrroline-5-carboxylate <=> L-Glutamate. (S)-1-Pyrroline-5-carboxylate + NADP+ + 2 H2O <=> L-Glutamate + NADPH + H+ (R00708, EC 1.2.1.88). Catalysed by RHH-type transcriptional regulator, proline utilization regulon repressor / proline dehydrogenase / delta 1-pyrroline-5-carboxylate dehydrogenase: AQ619_13775.
Pyruvate => L-Alanine. L-Alanine + NAD+ + H2O <=> Pyruvate + Ammonia + NADH + H+ (R00396, EC 1.4.1.1). Catalysed by alanine dehydrogenase: AQ619_00335.
L-Aspartate <=> Oxaloacetate. L-Aspartate + 2-Oxoglutarate <=> Oxaloacetate + L-Glutamate (R00355, EC 2.6.1.1). Catalysed by aspartate aminotransferase: AQ619_11140.
L-Aspartate => Oxaloacetate. L-Aspartate + H2O + Oxygen <=> Oxaloacetate + Ammonia + Hydrogen peroxide (R00357, EC 1.4.3.16). Catalysed by L-aspartate oxidase: AQ619_14060.
L-Asparagine => L-Aspartate. L-Asparagine + H2O <=> L-Aspartate + Ammonia (R00485, EC 3.5.1.1). Catalysed by L-asparaginase / beta-aspartyl-peptidase: AQ619_12675, AQ619_16720.
L-Aspartate <=> D-Aspartate (R00491, EC 5.1.1.13). Catalysed by aspartate racemase: AQ619_11485.
L-Aspartate => N6-(1,2-Dicarboxyethyl)-AMP. GTP + IMP + L-Aspartate <=> GDP + Orthophosphate + N6-(1,2-Dicarboxyethyl)-AMP (R01135, EC 6.3.4.4). Catalysed by adenylosuccinate synthase: AQ619_03175.
N6-(1,2-Dicarboxyethyl)-AMP => Fumarate. N6-(1,2-Dicarboxyethyl)-AMP <=> Fumarate + AMP (R01083, EC 4.3.2.2). Catalysed by adenylosuccinate lyase: AQ619_05405.
L-Aspartate => N-Carbamoyl-L-aspartate. Carbamoyl phosphate + L-Aspartate <=> Orthophosphate + N-Carbamoyl-L-aspartate (R01397, EC 2.1.3.2). Catalysed by aspartate carbamoyltransferase catalytic subunit: pyrB (AQ619_10285).
L-Aspartate => N-(L-Arginino)succinate. ATP + L-Citrulline + L-Aspartate <=> AMP + Diphosphate + N-(L-Arginino)succinate (R01954, EC 6.3.4.5). Catalysed by argininosuccinate synthase: AQ619_16565.
N-(L-Arginino)succinate => Fumarate. N-(L-Arginino)succinate <=> Fumarate + L-Arginine (R01086, EC 4.3.2.1). Catalysed by argininosuccinate lyase: AQ619_10755.
